Organism: Colletotrichum graminicola M1.001. Proteins placed by automatic annotation (unreviewed entries).

Sub-pathway: N-acetyl-alpha-D-glucosamine 1-phosphate from alpha-D-glucosamine 6-phosphate (route I)
Step 1 of 2: glucosamine-phosphate N-acetyltransferase (EC 2.3.1.4). Genes: GLRG_04598 (E3QF16)
  D-glucosamine 6-phosphate + acetyl-CoA = N-acetyl-D-glucosamine 6-phosphate + CoA + H(+) [RHEA:10292]
Step 2 of 2: phosphoacetylglucosamine mutase (EC 5.4.2.3). Genes: GLRG_03949 (E3QD33)
  N-acetyl-alpha-D-glucosamine 1-phosphate = N-acetyl-D-glucosamine 6-phosphate [RHEA:23804]

Sub-pathway: alpha-D-glucosamine 6-phosphate from D-fructose 6-phosphate
Step 1 of 1: glutamine--fructose-6-phosphate transaminase (isomerizing) (EC 2.6.1.16). Genes: GLRG_01537 (E3Q6E5)
  D-fructose 6-phosphate + L-glutamine = D-glucosamine 6-phosphate + L-glutamate [RHEA:13237]

Not placed at a step:
Other members. Genes: GLRG_06909 (E3QL82)

Pathway: UDP-N-acetyl-alpha-D-glucosamine biosynthesis (nucleotide-sugar biosynthesis) in Colletotrichum graminicola M1.001.
